# Spliceosome - Oryctolagus cuniculus (rabbit)
KEGG pathway ocu03040
Organism: Oryctolagus cuniculus (rabbit) (Eukaryotes > Animals > Mammals > Lagomorpha)
Genes are placed on KEGG's reference pathway by orthology. The organism may not use every step.
Class: Genetic Information Processing > Transcription

After transcription, eukaryotic mRNA precursors contain protein-coding exons and noncoding introns. In the following splicing, introns are excised and exons are joined by a macromolecular complex, the spliceosome. The standard spliceosome is made up of five small nuclear ribonucleoproteins (snRNPs), U1, U2, U4, U5, and U6 snRNPs, and several spliceosome-associated proteins (SAPs). Spliceosomes are not a simple stable complex, but a dynamic family of particles that assemble on the mRNA precursor and help fold it into a conformation that allows transesterification to proceed. Various spliceosome forms (e.g. A-, B- and C-complexes) have been identified.

Genes:
- DDX46 (100340899): DEAD-box helicase 46 [K12811; EC 5.6.2.7]
- DDX39B (100349333): DExD-box helicase 39B [K12812; EC 5.6.2.7]
- DHX16 (100358431): DEAH-box helicase 16 [K12813; EC 5.6.2.6]
- DHX38 (100349319): DEAH-box helicase 38 [K12815; EC 5.6.2.6]
- 100358728: pre-mRNA-processing factor 17-like [K12816]
- CDC40 (100354442): cell division cycle 40 [K12816]
- PRPF18 (100340516): pre-mRNA processing factor 18 [K12817]
- DHX8 (100355727): DEAH-box helicase 8 [K12818; EC 5.6.2.6]
- SLU7 (100352651): SLU7 homolog, splicing factor [K12819]
- DHX15 (100349473): DEAH-box helicase 15 [K12820; EC 5.6.2.6]
- SNRPB (100341600): small nuclear ribonucleoprotein polypeptides [K11086]
- SNRPD1 (100343057): small nuclear ribonucleoprotein D1 polypeptide [K11087]
- SNRPD2 (100347459): small nuclear ribonucleoprotein D2 polypeptide [K11096]
- SNRPD3 (100357789): small nuclear ribonucleoprotein D3 polypeptide [K11088]
- SNRPE (100352696): small nuclear ribonucleoprotein polypeptide E [K11097]
- SNRPF (100348389): small nuclear ribonucleoprotein polypeptide F [K11098]
- SNRPG (100352744): small nuclear ribonucleoprotein polypeptide G [K11099]
- SNRNP70 (100354916): small nuclear ribonucleoprotein U1 subunit 70 [K11093]
- SNRPA (100008917): small nuclear ribonucleoprotein polypeptide [K11091]
- SNRPC (100354438): small nuclear ribonucleoprotein polypeptide
